A KEGG organism pathway
Organism: Flavobacterium branchiophilum (Prokaryotes > Bacteria > Bacteroidota > Flavobacterium)
Projected from a reference pathway through KEGG orthologs, so not all of it need apply to this organism.
Only part of this genome's gene assignments is listed here.

Reactions
- Homogentisate => 4-Maleylacetoacetate. Homogentisate + Oxygen <=> 4-Maleylacetoacetate (R02519, EC 1.13.11.5). Catalysed by homogentisate 1,2-dioxygenase: hmgA (FBFL15_0212).
- 4-Fumarylacetoacetate => Fumarate + Acetoacetate. Acetoacetate + Fumarate <=> 4-Fumarylacetoacetate + H2O (R01364, EC 3.7.1.2). Catalysed by fumarylacetoacetase: fahA (FBFL15_2053).

The pathway described above: Styrene degradation - Flavobacterium branchiophilum
KEGG pathway fbr00643
Class: Metabolism > Xenobiotics biodegradation and metabolism
